Protein modification > phosphorylation > protein serine/threonine phosphatase superfamily > PPM/PP2C Mn/Mg-dependent phosphatase families > clade F phosphatase
Schrenkiella parvula, MapMan bin assignment (PLAZA 5.0)

Identifier: 18.4.25.2.6
Parent bin: Protein modification > phosphorylation > protein serine/threonine phosphatase superfamily > PPM/PP2C Mn/Mg-dependent phosphatase families

Genes assigned to this bin (11):
Sp1g19790, Sp1g29800, Sp1g33230, Sp2g22510, Sp3g13460, Sp3g33880, Sp5g33340, Sp6g15320, Sp6g32710, Sp7g26370, Sp7g29540
